One subsystem of AGORA2 Paeniclostridium sordellii SSCC18392, a genome-scale metabolic model of Paeniclostridium sordellii SSCC18392, version 2.01: 15 reactions and 1 gene.
Reactions are grouped by the subsystem they have in other AGORA2 strains.

- chorismate → 4-hydroxybenzoate + Pyruvate in the cytoplasm. Chorismate pyruvate lyase (EC 4.1.3.40), no gene assigned.
- 4-hydroxybenzoate + all-trans-Octaprenyl diphosphate → 3-Octaprenyl-4-hydroxybenzoate + Diphosphate in the cytoplasm. Hydroxybenzoate octaprenyltransferase (EC 2.5.1.39), no gene assigned.
- 3-Octaprenyl-4-hydroxybenzoate + H+ → 2-Octaprenylphenol + CO2 in the cytoplasm. Octaprenyl-hydroxybenzoate decarboxylase (EC 4.1.1.-), no gene assigned.
- 2-Octaprenylphenol + 2 ATP + 3 H2O + NAD+ → 2-Octaprenyl-6-hydroxyphenol + 2 ADP + 3 H+ + NADH + 2 phosphate in the cytoplasm. 2-Octaprenylphenol hydroxylase (anaerobic), no gene assigned.
- 2-Octaprenyl-6-hydroxyphenol + S-Adenosyl-L-methionine → 2-Octaprenyl-6-methoxyphenol + S-Adenosyl-L-homocysteine + H+ in the cytoplasm. 2-octaprenyl-6-hydroxyphenol methylase (EC 2.1.1.222, 2.1.1.64), no gene assigned.
- 2-Octaprenyl-6-methoxyphenol + 2 ATP + 3 H2O + NAD+ → 2-Octaprenyl-6-methoxy-1,4-benzoquinol + 2 ADP + 3 H+ + NADH + 2 phosphate in the cytoplasm. 2-octaprenyl-6-methoxyphenol hydroxylase (anaerobic) (EC 1.14.13.-), no gene assigned.
- 2-Octaprenyl-6-methoxy-1,4-benzoquinol + S-Adenosyl-L-methionine → 2-Octaprenyl-3-methyl-6-methoxy- 1,4-benzoquinol + S-Adenosyl-L-homocysteine + H+ in the cytoplasm. 2-Octaprenyl-6-methoxy-benzoquinol methylase (EC 2.1.1.201), no gene assigned.
- 2-Octaprenyl-3-methyl-6-methoxy- 1,4-benzoquinol + 2 ATP + 3 H2O + NAD+ → 2-Octaprenyl-3-methyl-5-hydroxy-6-methoxy-1,4-benzoquinol + 2 ADP + 3 H+ + NADH + 2 phosphate in the cytoplasm. 2-Octaprenyl-3-methyl-6-methoxy-1,4-benzoquinol hydroxylase (anaerobic) (EC 1.14.13.-), no gene assigned.
- 2-Octaprenyl-3-methyl-5-hydroxy-6-methoxy-1,4-benzoquinol + S-Adenosyl-L-methionine → S-Adenosyl-L-homocysteine + H+ + Ubiquinol-8 in the cytoplasm. 3-Dimethylubiquinonol 3-methyltransferase (EC 2.1.1.64), no gene assigned.
- S-Adenosyl-L-homocysteine + H+ + Menaquinone 7 → 2-Demethylmenaquinone 7 + S-Adenosyl-L-methionine in the cytoplasm. S-adenosylmethione:2-demthylmenaquinone methyltransferase (menaquinone 7), reversed (EC 2.1.1.163), no gene assigned.
- 2-Demethylmenaquinone 7 + CO2 + NADH + Diphosphate → 1,4-Dihydroxy-2-naphthoate + all-trans-Heptaprenyl diphosphate + NAD+ in the cytoplasm. 1,4-dihydroxy-2-naphthoate polyprenyltransferase (EC 2.5.1.74), no gene assigned.
- 1,4-Dihydroxy-2-naphthoate + H+ + all-trans-Octaprenyl diphosphate → 2-Demethylmenaquinol 8 + CO2 + Diphosphate in the cytoplasm. 1,4-dihydroxy-2-naphthoate octaprenyltransferase (EC 2.5.1.74), no gene assigned.
- 2-Demethylmenaquinol 8 + S-Adenosyl-L-methionine → S-Adenosyl-L-homocysteine + H+ + Menaquinol 8 in the cytoplasm. S-adenosylmethione:2-demthylmenaquinole methyltransferase (menaquinone 8) (EC 2.1.1.163), no gene assigned.
- S-Adenosyl-L-methionine + Demethylphylloquinone ⇌ S-Adenosyl-L-homocysteine + H+ + phylloquinone in the cytoplasm. 2-heptaprenyl-1,4-naphthoquinone methyltransferase (EC 2.1.1.163) (EC 2.1.1.-), encoded by Paeniclostridium_sordellii_SSCC18392__.RAST.CDS.2072.
- 2-Demethylmenaquinone 8 + S-Adenosyl-L-methionine → S-Adenosyl-L-homocysteine + H+ + Menaquinone 8 in the cytoplasm. S-adenosylmethione:2-demthylmenaquinone methyltransferase (menaquinone 8), encoded by Paeniclostridium_sordellii_SSCC18392__.RAST.CDS.2072.

Subsystem: Ubiquinone and other terpenoid-quinone biosynthesis